Carbapenem biosynthesis - Stutzerimonas kunmingensis
KEGG pathway pkg00332
Organism: Stutzerimonas kunmingensis (Prokaryotes > Bacteria > other Gammaproteobacteria > Stutzerimonas)
Genes are placed on KEGG's reference pathway by orthology. The organism may not use every step.
Class: Metabolism > Biosynthesis of other secondary metabolites

Carbapenems are broad-spectrum beta-lactam antibiotics, which are often considered as the antibiotics of last resort. A naturally occurring carbapenem, thienamycin, was first discovered in Streptomyces cattleya. This diagram shows how a simple carbapenem, carbapenem-3-carboxylate, is synthesized from malonyl-CoA and pyrroline-5-carboxylate. For structurally complex carbapenems, such as thienamycin, olivanic acid, epi-thienamycin and carbapenems of the OA-6129 group, uncertainty remains about the mechanism and timing for the inversion of the C-5 carbapenam bridgehead, the desaturation of the C-2/C-3 bond and the attachment of the C-2 and C-6 side chains.

## Reactions
  L-Glutamate => L-Glutamyl 5-phosphate. ATP + L-Glutamate <=> ADP + L-Glutamyl 5-phosphate (R00239, EC 2.7.2.11). Catalysed by glutamate 5-kinase: proB (LW136_17490).
  L-Glutamyl 5-phosphate => L-Glutamate 5-semialdehyde. L-Glutamate 5-semialdehyde + Orthophosphate + NADP+ <=> L-Glutamyl 5-phosphate + NADPH + H+ (R03313, EC 1.2.1.41). Catalysed by glutamate-5-semialdehyde dehydrogenase: LW136_02460.
